MapMan bin: Secondary metabolism > phenolics
Species: Digitaria exilis
Database: MapMan bin assignment (PLAZA 5.0)
Identifier: 9.2
Parent bin: Secondary metabolism
Child terms with annotated genes: Secondary metabolism > phenolics > p-coumaroyl-CoA biosynthesis (32); Secondary metabolism > phenolics > flavonoid biosynthesis (81)

Secondary metabolism > phenolics > p-coumaroyl-CoA biosynthesis (32):
- Dexi1A01G0006230
- Dexi1A01G0008470
- Dexi1A01G0008840
- Dexi1A01G0017490
- Dexi1A01G0020880
- Dexi1A01G0020900
- Dexi1A01G0020930
- Dexi1A01G0020950
- Dexi1A01G0024090
- Dexi1B01G0005980
- Dexi1B01G0008100
- Dexi1B01G0008460
- Dexi1B01G0016350
- Dexi1B01G0019510
- Dexi1B01G0019520
- Dexi1B01G0019530
- Dexi1B01G0023140
- Dexi3A01G0027510
- Dexi3B01G0028490
- Dexi5A01G0030770
- Dexi5B01G0031050
- Dexi6A01G0009190
- Dexi6A01G0015080
- Dexi6A01G0015110
- Dexi6B01G0007920
- Dexi6B01G0013390
- Dexi7A01G0012790
- Dexi7A01G0012800
- Dexi7B01G0013560
- Dexi7B01G0013580
- Dexi8A01G0007340
- Dexi8B01G0006320

Secondary metabolism > phenolics > flavonoid biosynthesis (81):
Dexi4A01G0017560, Dexi4B01G0007000, Dexi1B01G0030460, Dexi8B01G0000810, Dexi7A01G0019080, Dexi8A01G0011300, Dexi7A01G0021090, Dexi5B01G0027330, Dexi3B01G0013780, Dexi7B01G0002360, DexiUA01G0018280, Dexi3A01G0000860, Dexi7B01G0002390, Dexi6A01G0006490, Dexi6A01G0008960, Dexi6B01G0005870, Dexi9A01G0025170, Dexi1A01G0028210, Dexi9B01G0024570, Dexi5B01G0029750, Dexi4A01G0006670, Dexi6A01G0006480, Dexi6B01G0007700, Dexi4A01G0011410, Dexi6A01G0006470,
Dexi7A01G0001840, Dexi1A01G0000250, Dexi5A01G0035020, Dexi9A01G0003360, Dexi9B01G0048140, Dexi6B01G0005940, Dexi5A01G0028340, Dexi7A01G0001470, Dexi6B01G0005990, Dexi7B01G0005890, Dexi4A01G0017650, Dexi7B01G0002350, Dexi3B01G0030440, Dexi5A01G0027100, Dexi9B01G0021960, Dexi6A01G0006460, Dexi6B01G0005920, Dexi7B01G0022570, Dexi8A01G0017780, Dexi7A01G0001450, Dexi7B01G0002370, Dexi6A01G0006500, Dexi9B01G0029250, Dexi3B01G0000990, Dexi6B01G0015420,
Dexi6B01G0005900, Dexi9B01G0021100, Dexi7B01G0019900, Dexi5A01G0021250, Dexi7A01G0019320, Dexi8B01G0016080, Dexi9B01G0003100, Dexi8A01G0000910, Dexi3A01G0013540, Dexi5A01G0029490, Dexi7A01G0001460, Dexi4A01G0017660, Dexi8B01G0010300, Dexi7B01G0021800, Dexi1B01G0000140, Dexi4B01G0011650, Dexi1A01G0031500, Dexi4B01G0017290, Dexi6B01G0005930, Dexi5B01G0028600, Dexi6A01G0006450, Dexi6B01G0005890, Dexi7B01G0021810, Dexi4B01G0017220, Dexi7B01G0002580,
Dexi5B01G0021330, Dexi5B01G0035040, Dexi6A01G0006510, Dexi9A01G0021640, Dexi7A01G0021100, Dexi7A01G0001480
